EMBL GEMs Thermodesulfovibrio aggregans TGE P1: Cysteine Metabolism
Organism: Thermodesulfovibrio aggregans TGE P1
9 reactions and 8 genes.
The model file names no subsystems; reactions are grouped by the subsystem or pathway that their identifiers have in BiGG, VMH, KEGG or MetaCyc, so a group may be only a fragment of its pathway.

1. Alanyl aminopeptidase (cys-gly) (AMPTASECG), EC 3.4.13.18
   Cys-Gly + H2O -> L-Cysteine + Glycine  (cytosol)
   Genes: WP_059175399.1

2. Cysteine desulfurase (CYSDSF)
   L-Cysteine -> L-Alanine + Sulfur  (cytosol)
   Genes: WP_059175399.1

3. Cysteine transaminase (CYSTA), EC 2.6.1.3
   2-Oxoglutarate + L-Cysteine <-> L-Glutamate + Mercaptopyruvate  (cytosol)
   Genes: WP_059175997.1

4. Sulfate adenyltransferase (SADT2), EC 2.7.7.4
   ATP + GTP + H2O + Sulfate -> Adenosine 5'-phosphosulfate + GDP + Phosphate + Diphosphate  (cytosol)
   Genes: WP_082673561.1

5. Adenylyl-sulfate kinase (ADSK), EC 2.7.1.25
   Adenosine 5'-phosphosulfate + ATP -> ADP + H+ + 3'-Phosphoadenylyl sulfate  (cytosol)
   Genes: WP_059175728.1 or WP_059176579.1

6. Phosphoadenylyl-sulfate reductase (thioredoxin) (PAPSR), EC 1.8.4.8
   3'-Phosphoadenylyl sulfate + Reduced thioredoxin -> 2 H+ + Adenosine 3',5'-bisphosphate + Sulfite + Oxidized thioredoxin  (cytosol)
   Genes: WP_059176169.1

7. 3',5'-bisphosphate nucleotidase (BPNT), EC 3.1.3.7
   H2O + Adenosine 3',5'-bisphosphate -> AMP + Phosphate  (cytosol)
   Genes: WP_059177186.1

8. Serine O-acetyltransferase (SERAT), EC 2.3.1.30
   Acetyl-CoA + L-Serine <-> O-Acetyl-L-serine + CoA  (cytosol)

9. Cysteine synthase (CYSS), EC 2.5.1.65
   O-Acetyl-L-serine + Hydrogen sulfide -> Acetate + L-Cysteine + H+  (cytosol)
   Genes: WP_059175411.1

Genes: WP_059175728.1, WP_059176579.1, WP_059175399.1, WP_059177186.1, WP_059175411.1, WP_059175997.1, WP_059176169.1, WP_082673561.1